A KEGG organism pathway
Organism: Terrisporobacter vanillatitrophus (Prokaryotes > Bacteria > Clostridia > Terrisporobacter)
Projected from a reference pathway through KEGG orthologs, so not all of it need apply to this organism.
Only part of this genome's gene assignments is listed here.

Genes
- metH_4 (TVTCOM_38680): 5-methyltetrahydrofolate--homocysteine methyltransferase [K00548; EC 2.1.1.13]
- glyA_1 (TVTCOM_05650): glycine hydroxymethyltransferase [K00600; EC 2.1.2.1]
- glyA_2 (TVTCOM_15350): glycine hydroxymethyltransferase [K00600; EC 2.1.2.1]
- glyA_3 (TVTCOM_30050): glycine hydroxymethyltransferase [K00600; EC 2.1.2.1]

The pathway described above: Folate transport and metabolism - Terrisporobacter vanillatitrophus
KEGG pathway tvt04981
Class: Organismal Systems > Digestive system
